4-amino-2-methyl-5-diphosphomethylpyrimidine biosynthesis

Organism: Volvox carteri
Source: VcarteriCyc enzyme list, placed on PMN pathways by enzyme name (computationally predicted pathway/genome database)

Identifier: PWY-6890
Synonyms: HMP-PP biosynthesis
Pathway class: 4-amino-2-methyl-5-diphosphomethylpyrimidine biosynthesis
Part of: superpathway of thiamine diphosphate biosynthesis III (eukaryotes)
Linked pathways: 5-amino-1-(5-phospho-β-D-ribosyl)imidazole -> 5-Aminoimidazole Ribonucleotide Biosynthesis; 4-amino-2-methyl-5-(diphosphooxymethyl)pyrimidine -> thiamine diphosphate biosynthesis I (E. coli); 5-amino-1-(5-phospho-β-D-ribosyl)imidazole -> 5-aminoimidazole ribonucleotide biosynthesis I -> 5-aminoimidazole ribonucleotide biosynthesis II; 4-amino-2-methyl-5-(diphosphooxymethyl)pyrimidine -> thiamine diphosphate biosynthesis I (E. coli)
Evidence in the reference record: experimental

Summary (from the reference record of this pathway):
General Background Thiamin diphosphate, also known as vitamin B1, is known to play a fundamental role in energy metabolism. It is an essential cofactor for a variety of enzymes such as transketolase, pyruvate dehydrogenase, pyruvate decarboxylase, and α-ketoglutarate dehydrogenase [PMID 15326535]. Its discovery followed from the original early research on the anti-beriberi factor found in rice bran. Beriberi, a neurological disease, was particularly prevalent in Asia, where the refining of rice resulted in the removal of the thiamin-containing husk. Thiamin is synthesized de novo by microorganisms, plants and some lower eukaryotes (e.g. Plasmodium), but not by higher eukaryotes, which must obtain it through their diet. Thiamin biosynthesis is composed of the separate formation of the pyrimidine and thiazole moieties, which are subsequently coupled to form thiamine phosphate (see for example thiamine diphosphate biosynthesis II (Bacillus)). About This Pathway This pathway describes the synthesis of the pyrimidine moiety of thiamin. Starting with 5-amino-1-(5-phospho-β-D-ribosyl)imidazole, an intermdiate in purine biosynthesis, two enzymatic steps, catalyzed by ThiC and ThiD, produce 4-amino-2-methyl-5-(diphosphomethyl)pyrimidine. The first reaction is one of the most complicated rearrangement reactions known. The ThiC enzyme belongs to the radical SAM family, all members of which utilize S-adenosyl-L-methionine (SAM) to generate an 5'-deoxyadenosyl radical that in turn serves as an oxidant for a wide variety of enzymatic reactions [PMID 18953358]. The first stage of catalysis is the reduction of SAM to produce L-methionine and a 5-deoxyadenosyl radical, which is generated at the active site. The radical reacts directly with the substrate to catalyze a complex rearrangement reaction that includes two iterative hydrogen atom abstractions (which necessitates the regeneration of the radical following the first abstraction). C1' and C3' of the substrate, which are not inorporated into the product, are converted to formate and carbon monoxide, respectively [PMID 20886485]. The second enzyme, ThiD, is a simple kinase. It is a bifunctional enzyme, and can also phosphorylate 4-amino-2-methyl-5-pyrimidinemethanol, as a part of a thiamin salvage pathway (see thiamine salvage II) [PMID 14973012].

Steps:
1. S-adenosyl-L-methionine + 5-amino-1-(5-phospho-β-D-ribosyl)imidazole => 4-amino-2-methyl-5-(phosphooxymethyl)pyrimidine + 5'-deoxyadenosine + L-methionine + formate + carbon monoxide + 3 H+ (EC 4.1.99.17; PYRIMSYN1-RXN)
   enzyme: phosphomethylpyrimidine synthase, encoded by Vocar.0003s0378
2. 4-amino-2-methyl-5-(phosphooxymethyl)pyrimidine + ATP => 4-amino-2-methyl-5-(diphosphooxymethyl)pyrimidine + ADP (EC 2.7.4.7; PYRIMSYN3-RXN)
   enzyme: phosphomethylpyrimidine kinase, encoded by Vocar.0020s0041

Genes (2): Vocar.0003s0378, Vocar.0020s0041
